One subsystem of Paraburkholderia_fungorum_MAG_02__testmultiplegenomes_RAST_fbamodel_SEED_model (TheMEMOLab/SalmonMicrobialGenomeAtlas_SMGA), a genome-scale metabolic model of Paraburkholderia fungorum: 29 reactions and 65 genes.
The model file names no subsystems; reactions are grouped by the subsystem or pathway that their identifiers have in BiGG, VMH, KEGG or MetaCyc, so a group may be only a fragment of its pathway.

1. ATP:L-aspartate 4-phosphotransferase, EC 2.7.2.4
   ATP + L-Aspartate <-> ADP + 4-Phospho-L-aspartate  (cytosol_0)
   Genes: Paraburkholderia_fungorum_MAG_02__testmultiplegenomes.RAST.CDS.1493

2. L-Aspartate-4-semialdehyde:NADP+ oxidoreductase (phosphorylating), EC 1.2.1.11
   NADPH + H+ + 4-Phospho-L-aspartate -> NADP + Phosphate + L-Aspartate4-semialdehyde  (cytosol_0)
   Genes: Paraburkholderia_fungorum_MAG_02__testmultiplegenomes.RAST.CDS.6770

3. L-Homoserine:NAD+ oxidoreductase, EC 1.1.1.3
   NAD + L-Homoserine <-> NADH + H+ + L-Aspartate4-semialdehyde  (cytosol_0)
   Genes: Paraburkholderia_fungorum_MAG_02__testmultiplegenomes.RAST.CDS.68

4. L-Homoserine:NADP+ oxidoreductase, EC 1.1.1.3
   NADP + L-Homoserine <-> NADPH + H+ + L-Aspartate4-semialdehyde  (cytosol_0)
   Genes: Paraburkholderia_fungorum_MAG_02__testmultiplegenomes.RAST.CDS.68

5. Sarcosine:oxygen oxidoreductase (demethylating), EC 1.5.3.1
   H2O + O2 + Sarcosine -> H2O2 + Glycine + Formaldehyde  (cytosol_0)
   Genes: (Paraburkholderia_fungorum_MAG_02__testmultiplegenomes.RAST.CDS.1523 or Paraburkholderia_fungorum_MAG_02__testmultiplegenomes.RAST.CDS.2202) or ((Paraburkholderia_fungorum_MAG_02__testmultiplegenomes.RAST.CDS.1522 or Paraburkholderia_fungorum_MAG_02__testmultiplegenomes.RAST.CDS.2203) and (Paraburkholderia_fungorum_MAG_02__testmultiplegenomes.RAST.CDS.2201 or Paraburkholderia_fungorum_MAG_02__testmultiplegenomes.RAST.CDS.1524)) or (Paraburkholderia_fungorum_MAG_02__testmultiplegenomes.RAST.CDS.2204 or Paraburkholderia_fungorum_MAG_02__testmultiplegenomes.RAST.CDS.1521)

6. 5,10-Methylenetetrahydrofolate:glycine hydroxymethyltransferase, EC 2.1.2.1
   H2O + Glycine + 5-10-Methylenetetrahydrofolate <-> L-Serine + Tetrahydrofolate  (cytosol_0)
   Genes: Paraburkholderia_fungorum_MAG_02__testmultiplegenomes.RAST.CDS.1526 or Paraburkholderia_fungorum_MAG_02__testmultiplegenomes.RAST.CDS.2974 or Paraburkholderia_fungorum_MAG_02__testmultiplegenomes.RAST.CDS.2212

7. L-serine ammonia-lyase, EC 4.2.1.13, 4.3.1.17, 4.3.1.19
   L-Serine -> NH3 + Pyruvate  (cytosol_0)
   Genes: ((Paraburkholderia_fungorum_MAG_02__testmultiplegenomes.RAST.CDS.2200 or Paraburkholderia_fungorum_MAG_02__testmultiplegenomes.RAST.CDS.1527 or Paraburkholderia_fungorum_MAG_02__testmultiplegenomes.RAST.CDS.5462) and (Paraburkholderia_fungorum_MAG_02__testmultiplegenomes.RAST.CDS.5462 or Paraburkholderia_fungorum_MAG_02__testmultiplegenomes.RAST.CDS.1527 or Paraburkholderia_fungorum_MAG_02__testmultiplegenomes.RAST.CDS.2200)) or Paraburkholderia_fungorum_MAG_02__testmultiplegenomes.RAST.CDS.1844 or (Paraburkholderia_fungorum_MAG_02__testmultiplegenomes.RAST.CDS.4614 or Paraburkholderia_fungorum_MAG_02__testmultiplegenomes.RAST.CDS.5613 or Paraburkholderia_fungorum_MAG_02__testmultiplegenomes.RAST.CDS.7222 or Paraburkholderia_fungorum_MAG_02__testmultiplegenomes.RAST.CDS.5081)

8. L serine hydro lyase adding 1 C indol 3 ylglycerol 3 phosphate L tryptophan and glyceraldehyde 3 phosphate forming, EC 4.2.1.20
   L-Serine + Indoleglycerol phosphate -> H2O + L-Tryptophan + Glyceraldehyde3-phosphate  (cytosol_0)
   Genes: Paraburkholderia_fungorum_MAG_02__testmultiplegenomes.RAST.CDS.6764 and Paraburkholderia_fungorum_MAG_02__testmultiplegenomes.RAST.CDS.6766

9. S aminomethyldihydrolipoylprotein 6S tetrahydrofolate aminomethyltransferase ammonia forming, EC 2.1.2.10
   Tetrahydrofolate + S-Aminomethyldihydrolipoylprotein -> NH3 + 5-10-Methylenetetrahydrofolate + Dihydrolipolprotein  (cytosol_0)
   Genes: Paraburkholderia_fungorum_MAG_02__testmultiplegenomes.RAST.CDS.5466 and Paraburkholderia_fungorum_MAG_02__testmultiplegenomes.RAST.CDS.5465

10. glycine oxygen oxidoreductase deaminating, EC 1.4.3.19, 1.4.3.2, 1.4.3.3
   H2O + O2 + Glycine -> NH3 + H2O2 + Glyoxalate  (cytosol_0)
   Genes: (Paraburkholderia_fungorum_MAG_02__testmultiplegenomes.RAST.CDS.2961 or Paraburkholderia_fungorum_MAG_02__testmultiplegenomes.RAST.CDS.6511) or Paraburkholderia_fungorum_MAG_02__testmultiplegenomes.RAST.CDS.4465

11. glycine lipoylprotein oxidoreductase decarboxylating and acceptor aminomethylating, EC 1.4.4.2
   Glycine + H+ + Lipoylprotein -> CO2 + S-Aminomethyldihydrolipoylprotein  (cytosol_0)
   Genes: Paraburkholderia_fungorum_MAG_02__testmultiplegenomes.RAST.CDS.5464

12. L threonine acetaldehyde lyase glycine forming, EC 4.1.2.5
   L-Threonine <-> Glycine + Acetaldehyde  (cytosol_0)
   Genes: Paraburkholderia_fungorum_MAG_02__testmultiplegenomes.RAST.CDS.2360 or Paraburkholderia_fungorum_MAG_02__testmultiplegenomes.RAST.CDS.3046 or Paraburkholderia_fungorum_MAG_02__testmultiplegenomes.RAST.CDS.3826

13. L-Allothreonine acetaldehyde-lyase, EC 4.1.2.48, 4.1.2.49, 4.1.2.5
   L-Allothreonine <-> Glycine + Acetaldehyde  (cytosol_0)
   Genes: Paraburkholderia_fungorum_MAG_02__testmultiplegenomes.RAST.CDS.3826 or Paraburkholderia_fungorum_MAG_02__testmultiplegenomes.RAST.CDS.3046 or Paraburkholderia_fungorum_MAG_02__testmultiplegenomes.RAST.CDS.2360

14. Acetyl CoA glycine C acetyltransferase, EC 2.3.1.29
   Acetyl-CoA + Glycine -> CoA + L-2-Amino-acetoacetate  (cytosol_0)
   Genes: Paraburkholderia_fungorum_MAG_02__testmultiplegenomes.RAST.CDS.5303

15. L-Threonine:NAD+ oxidoreductase, EC 1.1.1.103
   NAD + L-Threonine <-> NADH + H+ + L-2-Amino-acetoacetate  (cytosol_0)
   Genes: Paraburkholderia_fungorum_MAG_02__testmultiplegenomes.RAST.CDS.5302

16. Succinyl-CoA:glycine C-succinyl-transferase(decarboxylating), EC 2.3.1.37
   H+ + Glycine + Succinyl-CoA -> CoA + 5-Aminolevulinate + CO2  (cytosol_0)
   Genes: unknown gene

17. Aminoacetone:oxygen oxidoreductase(deaminating)(flavin-containing), EC 1.4.3.21, 1.4.3.4
   H2O + O2 + Aminoacetone -> NH3 + H2O2 + 2-Oxopropanal  (cytosol_0)
   Genes: Paraburkholderia_fungorum_MAG_02__testmultiplegenomes.RAST.CDS.3555

18. D-Glycerate:NADP+ 2-oxidoreductase, EC 1.1.1.79, 1.1.1.81
   NADP + Glycerate <-> NADPH + H+ + Hydroxypyruvate  (cytosol_0)
   Genes: Paraburkholderia_fungorum_MAG_02__testmultiplegenomes.RAST.CDS.3160

19. D Glycerate NAD plus 2 oxidoreductase, EC 1.1.1.26, 1.1.1.29, 1.1.1.81
   NAD + Glycerate <-> NADH + H+ + Hydroxypyruvate  (cytosol_0)
   Genes: Paraburkholderia_fungorum_MAG_02__testmultiplegenomes.RAST.CDS.3160

20. ATP:L-homoserine O-phosphotransferase, EC 2.7.1.39
   ATP + L-Homoserine -> ADP + H+ + O-Phospho-L-homoserine  (cytosol_0)
   Genes: Paraburkholderia_fungorum_MAG_02__testmultiplegenomes.RAST.CDS.6718

21. O phospho L homoserine phosphate lyase adding waterL threonine forming, EC 4.2.3.1, 4.2.99.2
   H2O + O-Phospho-L-homoserine -> Phosphate + L-Threonine  (cytosol_0)
   Genes: Paraburkholderia_fungorum_MAG_02__testmultiplegenomes.RAST.CDS.69

22. L threonine ammonia lyase 2 oxobutanoate forming, EC 4.3.1.19
   L-Threonine -> NH3 + 2-Oxobutyrate  (cytosol_0)
   Genes: Paraburkholderia_fungorum_MAG_02__testmultiplegenomes.RAST.CDS.4614 or Paraburkholderia_fungorum_MAG_02__testmultiplegenomes.RAST.CDS.5613 or Paraburkholderia_fungorum_MAG_02__testmultiplegenomes.RAST.CDS.7222 or Paraburkholderia_fungorum_MAG_02__testmultiplegenomes.RAST.CDS.5081

23. O phospho L serine phosphohydrolase, EC 3.1.3.3
   H2O + phosphoserine -> Phosphate + L-Serine  (cytosol_0)
   Genes: Paraburkholderia_fungorum_MAG_02__testmultiplegenomes.RAST.CDS.5368 or Paraburkholderia_fungorum_MAG_02__testmultiplegenomes.RAST.CDS.7496 or Paraburkholderia_fungorum_MAG_02__testmultiplegenomes.RAST.CDS.8630 or Paraburkholderia_fungorum_MAG_02__testmultiplegenomes.RAST.CDS.1862

24. 3-Phospho-D-glycerate:NAD+ 2-oxidoreductase, EC 1.1.1.95
   NAD + 3-Phosphoglycerate <-> NADH + H+ + 3-Phosphonooxypyruvate  (cytosol_0)
   Genes: Paraburkholderia_fungorum_MAG_02__testmultiplegenomes.RAST.CDS.787 or Paraburkholderia_fungorum_MAG_02__testmultiplegenomes.RAST.CDS.344 or Paraburkholderia_fungorum_MAG_02__testmultiplegenomes.RAST.CDS.6840 or Paraburkholderia_fungorum_MAG_02__testmultiplegenomes.RAST.CDS.7053 or Paraburkholderia_fungorum_MAG_02__testmultiplegenomes.RAST.CDS.7387 or Paraburkholderia_fungorum_MAG_02__testmultiplegenomes.RAST.CDS.3821 or Paraburkholderia_fungorum_MAG_02__testmultiplegenomes.RAST.CDS.6803 or Paraburkholderia_fungorum_MAG_02__testmultiplegenomes.RAST.CDS.2935 or Paraburkholderia_fungorum_MAG_02__testmultiplegenomes.RAST.CDS.2821

25. 3-Phosphoserine:2-oxoglutarate aminotransferase, EC 2.6.1.52
   2-Oxoglutarate + phosphoserine <-> L-Glutamate + 3-Phosphonooxypyruvate  (cytosol_0)
   Genes: Paraburkholderia_fungorum_MAG_02__testmultiplegenomes.RAST.CDS.5182

26. D-serine ammonia-lyase, EC 4.3.1.18
   D-Serine -> NH3 + Pyruvate  (cytosol_0)
   Genes: Paraburkholderia_fungorum_MAG_02__testmultiplegenomes.RAST.CDS.6419

27. choline dehydrogenase, EC 1.1.1.1
   NAD + Choline <-> NADH + H+ + Betaine aldehyde  (cytosol_0)
   Genes: Paraburkholderia_fungorum_MAG_02__testmultiplegenomes.RAST.CDS.2207 or (Paraburkholderia_fungorum_MAG_02__testmultiplegenomes.RAST.CDS.6940 or Paraburkholderia_fungorum_MAG_02__testmultiplegenomes.RAST.CDS.777 or Paraburkholderia_fungorum_MAG_02__testmultiplegenomes.RAST.CDS.6850 or Paraburkholderia_fungorum_MAG_02__testmultiplegenomes.RAST.CDS.6659 or Paraburkholderia_fungorum_MAG_02__testmultiplegenomes.RAST.CDS.4088 or Paraburkholderia_fungorum_MAG_02__testmultiplegenomes.RAST.CDS.6173 or Paraburkholderia_fungorum_MAG_02__testmultiplegenomes.RAST.CDS.1330 or Paraburkholderia_fungorum_MAG_02__testmultiplegenomes.RAST.CDS.4389 or Paraburkholderia_fungorum_MAG_02__testmultiplegenomes.RAST.CDS.8120)

28. p-cumic alcohol:NAD+ oxidoreductase, EC 1.2.1.8
   H2O + NAD + Betaine aldehyde -> NADH + 2 H+ + BET  (cytosol_0)
   Genes: Paraburkholderia_fungorum_MAG_02__testmultiplegenomes.RAST.CDS.2208

29. p-Cumic alcohol:NADP+ oxidoreductase, EC 1.2.1.8
   H2O + NADP + Betaine aldehyde -> NADPH + 2 H+ + BET  (cytosol_0)
   Genes: Paraburkholderia_fungorum_MAG_02__testmultiplegenomes.RAST.CDS.2208

Subsystem: Glycine, serine and threonine metabolism